RNA polymerase - Edwardsiella sp. LADL05-105
KEGG pathway edl03020
Organism: Edwardsiella sp. LADL05-105 (Prokaryotes > Bacteria > Enterobacteria > Edwardsiella)
Derived from the reference map by orthology, which does not show that the pathway is active here.
Class: Genetic Information Processing > Transcription

[Genes]
rpoA (AAZ33_16765): DNA-directed RNA polymerase subunit alpha [K03040; EC 2.7.7.6]
rpoB (AAZ33_00785): DNA-directed RNA polymerase subunit beta [K03043; EC 2.7.7.6]
rpoC (AAZ33_00790): DNA-directed RNA polymerase subunit beta' [K03046; EC 2.7.7.6]
rpoZ (AAZ33_00160): DNA-directed RNA polymerase subunit omega [K03060; EC 2.7.7.6]
